A KEGG organism pathway
Organism: Daphnia carinata (Eukaryotes > Animals > other Arthropods > Crustaceans)
The steps and any description are KEGG's general ones. This genome's genes are matched to them by orthology.
Only part of this genome's gene assignments is listed here.

[Reactions]
- L-Glutamine => Carbamoyl phosphate. 2 ATP + L-Glutamine + HCO3- + H2O <=> 2 ADP + Orthophosphate + L-Glutamate + Carbamoyl phosphate (R00575, EC 6.3.5.5). Catalysed by carbamoyl-phosphate synthase / aspartate carbamoyltransferase / dihydroorotase: rudimentary (130698623).
- Carbamoyl phosphate => N-Carbamoyl-L-aspartate. Carbamoyl phosphate + L-Aspartate <=> Orthophosphate + N-Carbamoyl-L-aspartate (R01397, EC 2.1.3.2). Catalysed by carbamoyl-phosphate synthase / aspartate carbamoyltransferase / dihydroorotase: rudimentary.
- N-Carbamoyl-L-aspartate <=> (S)-Dihydroorotate. (S)-Dihydroorotate + H2O <=> N-Carbamoyl-L-aspartate (R01993, EC 3.5.2.3). Catalysed by carbamoyl-phosphate synthase / aspartate carbamoyltransferase / dihydroorotase: rudimentary.
- dTMP => dTDP. ATP + dTMP <=> ADP + dTDP (R02094, EC 2.7.4.9). Catalysed by dTMP kinase: 130693041.
- Uracil <=> Pseudouridine 5'-phosphate. Uracil + D-Ribose 5-phosphate <=> Pseudouridine 5'-phosphate + H2O (R01055, EC 4.2.1.70). Catalysed by pseudouridylate synthase / pseudouridine kinase: 130690530.
- dUMP => dUDP. ATP + dUMP <=> ADP + dUDP (R02098, EC 2.7.4.9). Catalysed by dTMP kinase: 130693041.
- Pseudouridine => Pseudouridine 5'-phosphate. ATP + Pseudouridine <=> ADP + Pseudouridine 5'-phosphate (R03315, EC 2.7.1.83). Catalysed by pseudouridylate synthase / pseudouridine kinase: 130690530.

This pathway is Pyrimidine metabolism - Daphnia carinata.
KEGG pathway dcar00240
Class: Metabolism > Nucleotide metabolism
